A KEGG organism pathway
Organism: Adlercreutzia hattorii (Prokaryotes > Bacteria > Actinomycetota > Adlercreutzia)
Projected from a reference pathway through KEGG orthologs, so not all of it need apply to this organism.

[Reactions]
* Indole-3-acetaldehyde => Indole-3-acetate. Indole-3-acetaldehyde + NAD+ + H2O <=> Indole-3-acetate + NADH + H+ (R02678, EC 1.2.1.3). Catalysed by aldehyde dehydrogenase (NAD+): ADCFC_02520.
* (Indol-3-yl)acetamide => Indole-3-acetate. (Indol-3-yl)acetamide + H2O <=> Indole-3-acetate + Ammonia (R03096, EC 3.5.1.4). Catalysed by amidase: ADCFC_01590, prfB (ADCFC_09690).
* 3-Indoleacetonitrile => Indole-3-acetate. 3-Indoleacetonitrile + 2 H2O <=> Indole-3-acetate + Ammonia (R03093, EC 3.5.5.1). Catalysed by nitrilase: ADCFC_21810.
* 5-Hydroxyindoleacetaldehyde => 5-Hydroxyindoleacetate. 5-Hydroxyindoleacetaldehyde + NAD+ + H2O <=> 5-Hydroxyindoleacetate + H+ + NADH (R04903, EC 1.2.1.3). Catalysed by aldehyde dehydrogenase (NAD+): ADCFC_02520.

This pathway is Tryptophan metabolism - Adlercreutzia hattorii.
KEGG pathway ahat00380
Class: Metabolism > Amino acid metabolism
